O-Antigen nucleotide sugar biosynthesis - Sulfurovum indicum
KEGG pathway sinu00541
Organism: Sulfurovum indicum (Prokaryotes > Bacteria > Campylobacterota > Sulfurovum)
Genes are placed on KEGG's reference pathway by orthology. The organism may not use every step.
Class: Metabolism > Glycan biosynthesis and metabolism

CMP-KDO biosynthesis, ribulose-5P => CMP-KDO (module M00063, complete in this genome):
1. D-Ribulose 5-phosphate <=> D-Arabinose 5-phosphate. D-Arabinose 5-phosphate <=> D-Ribulose 5-phosphate (R01530, EC 5.3.1.13). Catalysed by arabinose-5-phosphate isomerase: IMZ28_00395.
2. D-Arabinose 5-phosphate => 3-Deoxy-D-manno-octulosonate 8-phosphate. 3-Deoxy-D-manno-octulosonate 8-phosphate + Orthophosphate <=> Phosphoenolpyruvate + D-Arabinose 5-phosphate + H2O (R03254, EC 2.5.1.55). Catalysed by 2-dehydro-3-deoxyphosphooctonate aldolase (KDO 8-P synthase): kdsA (IMZ28_02500).
3. 3-Deoxy-D-manno-octulosonate 8-phosphate => 3-Deoxy-D-manno-octulosonate. 3-Deoxy-D-manno-octulosonate 8-phosphate + H2O <=> 3-Deoxy-D-manno-octulosonate + Orthophosphate (R03350, EC 3.1.3.45). Catalysed by 3-deoxy-D-manno-octulosonate 8-phosphate phosphatase (KDO 8-P phosphatase): IMZ28_06345.
4. 3-Deoxy-D-manno-octulosonate => CMP-3-deoxy-D-manno-octulosonate. CTP + 3-Deoxy-D-manno-octulosonate <=> Diphosphate + CMP-3-deoxy-D-manno-octulosonate (R03351, EC 2.7.7.38). Catalysed by 3-deoxy-manno-octulosonate cytidylyltransferase (CMP-KDO synthetase): kdsB (IMZ28_03555).

UDP-BacNAc4NAc biosynthesis, UDP-GlcNAc => UDP-BacNAc4NAc (module M01010, complete in this genome):
1. UDP-N-acetyl-alpha-D-glucosamine => UDP-2-acetamido-4-dehydro-2,6-dideoxyglucose. UDP-N-acetyl-alpha-D-glucosamine <=> UDP-2-acetamido-4-dehydro-2,6-dideoxyglucose + H2O (R10266, EC 4.2.1.135). Catalysed by UDP-N-acetylglucosamine 4,6-dehydratase: IMZ28_10305.
2. UDP-2-acetamido-4-dehydro-2,6-dideoxyglucose => UDP-2-acetamido-4-amino-2,4,6-trideoxy-alpha-D-glucose. UDP-2-acetamido-4-amino-2,4,6-trideoxy-alpha-D-glucose + 2-Oxoglutarate <=> UDP-2-acetamido-4-dehydro-2,6-dideoxyglucose + L-Glutamate (R04529, EC 2.6.1.34). Catalysed by UDP-N-acetylbacillosamine transaminase: IMZ28_10310.
3. UDP-2-acetamido-4-amino-2,4,6-trideoxy-alpha-D-glucose => UDP-N,N'-diacetylbacillosamine. UDP-2-acetamido-4-amino-2,4,6-trideoxy-alpha-D-glucose + Acetyl-CoA <=> UDP-N,N'-diacetylbacillosamine + CoA (R10099, EC 2.3.1.203). Catalysed by UDP-N-acetylbacillosamine N-acetyltransferase: IMZ28_10320.

GDP-L-Fuc biosynthesis, GDP-Man => GDP-L-Fuc (module M01016, complete in this genome):
1. GDP-mannose => GDP-4-dehydro-6-deoxy-D-mannose. GDP-mannose <=> GDP-4-dehydro-6-deoxy-D-mannose + H2O (R00888, EC 4.2.1.47). Catalysed by GDPmannose 4,6-dehydratase: gmd (IMZ28_03795).
2. GDP-4-dehydro-6-deoxy-D-mannose => GDP-L-fucose. GDP-L-fucose + NADP+ <=> GDP-4-dehydro-6-deoxy-D-mannose + NADPH + H+ (R05692, EC 1.1.1.271). Catalysed by GDP-L-fucose synthase: IMZ28_03805.

UDP-ManNAcA biosynthesis, UDP-GlcNAc => UDP-ManNAcA (module M01014, complete in this genome):
1. UDP-N-acetyl-alpha-D-glucosamine <=> UDP-N-acetyl-D-mannosamine (R00420, EC 5.1.3.14). Catalysed by UDP-N-acetylglucosamine 2-epimerase (non-hydrolysing): wecB (IMZ28_03810), wecB (IMZ28_09090).
2. UDP-N-acetyl-D-mannosamine => UDP-N-acetyl-D-mannosaminouronate. UDP-N-acetyl-D-mannosamine + 2 NAD+ + H2O <=> UDP-N-acetyl-D-mannosaminouronate + 2 NADH + 2 H+ (R03317, EC 1.1.1.336). Catalysed by UDP-N-acetyl-D-mannosaminuronic acid dehydrogenase: wecC (IMZ28_03815).

UDP-ManNAc3NAcA biosynthesis, UDP-GlcNAc => UDP-ManNAc3NAcA (module M01035, partly present):
1. UDP-N-acetyl-alpha-D-glucosamine => UDP-N-acetyl-2-amino-2-deoxy-D-glucuronate. UDP-N-acetyl-alpha-D-glucosamine + 2 NAD+ + H2O <=> UDP-N-acetyl-2-amino-2-deoxy-D-glucuronate + 2 NADH + 2 H+ (R00421, EC 1.1.1.136). Catalysed by UDP-N-acetyl-D-glucosamine/UDP-N-acetyl-D-galactosamine dehydrogenase: IMZ28_03780.
2. UDP-N-acetyl-2-amino-2-deoxy-D-glucuronate => UDP-2-acetamido-2-deoxy-alpha-D-ribo-hex-3-uluronate. UDP-N-acetyl-2-amino-2-deoxy-D-glucuronate + NAD+ <=> UDP-2-acetamido-2-deoxy-alpha-D-ribo-hex-3-uluronate + NADH + H+ (R10140, EC 1.1.1.335). Catalysed by UDP-N-acetyl-2-amino-2-deoxyglucuronate dehydrogenase: IMZ28_10360.
3. UDP-2-acetamido-2-deoxy-alpha-D-ribo-hex-3-uluronate => UDP-2-acetamido-3-amino-2,3-dideoxy-alpha-D-glucuronate. UDP-2-acetamido-2-deoxy-alpha-D-ribo-hex-3-uluronate + L-Glutamate <=> UDP-2-acetamido-3-amino-2,3-dideoxy-alpha-D-glucuronate + 2-Oxoglutarate (R10141, EC 2.6.1.98). Catalysed by UDP-2-acetamido-2-deoxy-ribo-hexuluronate aminotransferase: IMZ28_10350.
4. UDP-2-acetamido-3-amino-2,3-dideoxy-alpha-D-glucuronate => UDP-2,3-diacetamido-2,3-dideoxy-alpha-D-glucuronate. Acetyl-CoA + UDP-2-acetamido-3-amino-2,3-dideoxy-alpha-D-glucuronate <=> CoA + UDP-2,3-diacetamido-2,3-dideoxy-alpha-D-glucuronate (R10100, EC 2.3.1.201). Catalysed by UDP-2-acetamido-3-amino-2,3-dideoxy-glucuronate N-acetyltransferase: IMZ28_10355.
5. UDP-2,3-diacetamido-2,3-dideoxy-alpha-D-glucuronate => UDP-2,3-diacetamido-2,3-dideoxy-alpha-D-mannuronate. Reaction R09600. No gene is listed for this step.

dTDP-L-Rha biosynthesis, Glc-1P => dTDP-L-Rha (module M00793, partly present):
1. D-Glucose 1-phosphate => dTDP-glucose. dTTP + D-Glucose 1-phosphate <=> Diphosphate + dTDP-glucose (R02328, EC 2.7.7.24). Catalysed by glucose-1-phosphate thymidylyltransferase: rfbA (IMZ28_03870).
2. dTDP-glucose => dTDP-4-oxo-6-deoxy-D-glucose. dTDP-glucose <=> dTDP-4-oxo-6-deoxy-D-glucose + H2O (R06513, EC 4.2.1.46). Catalysed by dTDP-glucose 4,6-dehydratase: rfbB (IMZ28_03875).
3. dTDP-4-oxo-6-deoxy-D-glucose => dTDP-4-dehydro-beta-L-rhamnose. Reaction R06514. No gene is listed for this step.
4. dTDP-4-dehydro-beta-L-rhamnose => dTDP-L-rhamnose. dTDP-L-rhamnose + NADP+ <=> dTDP-4-dehydro-beta-L-rhamnose + NADPH + H+ (R02777, EC 1.1.1.133). Catalysed by dTDP-4-dehydrorhamnose reductase: IMZ28_03885.

CMP-Pse5Ac7Ac biosynthesis, UDP-GlcNAc => CMP-Pse5Ac7Ac (module M01007, partly present):
1. UDP-N-acetyl-alpha-D-glucosamine => UDP-2-acetamido-2,6-dideoxy-beta-L-arabino-hexos-4-ulose. UDP-N-acetyl-alpha-D-glucosamine <=> UDP-2-acetamido-2,6-dideoxy-beta-L-arabino-hexos-4-ulose + H2O (R09697, EC 4.2.1.115). Catalysed by UDP-N-acetylglucosamine 4,6-dehydratase: pseB (IMZ28_03820).
2. UDP-2-acetamido-2,6-dideoxy-beta-L-arabino-hexos-4-ulose => UDP-4-amino-4,6-dideoxy-N-acetyl-beta-L-altrosamine. Reaction R09825. No gene is listed for this step.
3. UDP-4-amino-4,6-dideoxy-N-acetyl-beta-L-altrosamine => UDP-2,4-bis(acetamido)-2,4,6-trideoxy-beta-L-altropyranose. Reaction R09842. No gene is listed for this step.
4. UDP-2,4-bis(acetamido)-2,4,6-trideoxy-beta-L-altropyranose => 2,4-Bis(acetamido)-2,4,6-trideoxy-beta-L-altropyranose. UDP-2,4-bis(acetamido)-2,4,6-trideoxy-beta-L-altropyranose + H2O <=> 2,4-Bis(acetamido)-2,4,6-trideoxy-beta-L-altropyranose + UDP (R09834, EC 3.6.1.57). Catalysed by UDP-2,4-diacetamido-2,4,6-trideoxy-beta-L-altropyranose hydrolase: pseG (IMZ28_03845).
5. 2,4-Bis(acetamido)-2,4,6-trideoxy-beta-L-altropyranose => Pseudaminic acid. 2,4-Bis(acetamido)-2,4,6-trideoxy-beta-L-altropyranose + Phosphoenolpyruvate + H2O <=> Pseudaminic acid + Orthophosphate (R09841, EC 2.5.1.97). Catalysed by pseudaminic acid synthase: pseI (IMZ28_03850).
6. Pseudaminic acid => CMP-pseudaminic acid. Reaction R09843. No gene is listed for this step.

Further reactions:
- UDP-glucose => UDP-glucuronate. UDP-glucose + H2O + 2 NAD+ <=> UDP-glucuronate + 2 NADH + 2 H+ (R00286, EC 1.1.1.22). Catalysed by UDPglucose 6-dehydrogenase: IMZ28_02395.
- UDP-N-acetyl-D-galactosamine => UDP-N-acetyl-D-galactosaminuronic acid. UDP-N-acetyl-D-galactosamine + 2 NAD+ + H2O <=> UDP-N-acetyl-D-galactosaminuronic acid + 2 NADH + 2 H+ (R06894, EC 1.1.1.-). Catalysed by UDP-N-acetyl-D-glucosamine/UDP-N-acetyl-D-galactosamine dehydrogenase: IMZ28_03780.
- dTDP-4-oxo-6-deoxy-D-glucose => dTDP-4-amino-4,6-dideoxy-D-galactose. dTDP-4-amino-4,6-dideoxy-D-galactose + 2-Oxoglutarate <=> dTDP-4-oxo-6-deoxy-D-glucose + L-Glutamate (R04438, EC 2.6.1.59). Catalysed by dTDP-4-amino-4,6-dideoxygalactose transaminase: rffA (IMZ28_01625).
- D-Mannose 1-phosphate <=> GDP-mannose. GTP + D-Mannose 1-phosphate <=> Diphosphate + GDP-mannose (R00885, EC 2.7.7.13). Catalysed by mannose-1-phosphate guanylyltransferase: IMZ28_00185; mannose-1-phosphate guanylyltransferase: IMZ28_00180, IMZ28_03785.
- D-Glucose 1-phosphate <=> UDP-glucose. UTP + D-Glucose 1-phosphate <=> Diphosphate + UDP-glucose (R00289, EC 2.7.7.9). Catalysed by UTP--glucose-1-phosphate uridylyltransferase: galU (IMZ28_02405).
- N-Acetyl-alpha-D-glucosamine 1-phosphate => UDP-N-acetyl-alpha-D-glucosamine. UTP + N-Acetyl-alpha-D-glucosamine 1-phosphate <=> Diphosphate + UDP-N-acetyl-alpha-D-glucosamine (R00416, EC 2.7.7.23). Catalysed by bifunctional UDP-N-acetylglucosamine pyrophosphorylase / glucosamine-1-phosphate N-acetyltransferase: glmU (IMZ28_02885).

Modules complete in this genome:
- CMP-KDO biosynthesis, ribulose-5P => CMP-KDO (M00063)
- GDP-L-Fuc biosynthesis, GDP-Man => GDP-L-Fuc (M01016)
- UDP-BacNAc4NAc biosynthesis, UDP-GlcNAc => UDP-BacNAc4NAc (M01010)
- UDP-ManNAcA biosynthesis, UDP-GlcNAc => UDP-ManNAcA (M01014)
